EMBL GEMs Actinopolyspora righensis DSM 45501: Folate Metabolism
Organism: Actinopolyspora righensis DSM 45501
15 reactions and 11 genes.
The model file names no subsystems; reactions are grouped by the subsystem or pathway that their identifiers have in BiGG, VMH, KEGG or MetaCyc, so a group may be only a fragment of its pathway.

reaction | equation | compartment | EC | gene rule | PMID
GCALDD: Glycolaldehyde dehydrogenase | Glycolaldehyde + H2O + NAD+ => Glycolate + 2 H+ + NADH | cytosol | 1.2.1.21 | WP_092979543.1 | -
HPPK: 2-amino-4-hydroxy-6-hydroxymethyldihydropteridine diphosphokinase | ATP + 2 Amino 4 hydroxy 6 hydroxymethyl 7 8 dihydropteridine => AMP + H+ + 2 Amino 4 hydroxy 6 hydroxymethyl 7 8 dihydropteridine diphosphate | cytosol | - | WP_092980262.1 | -
FOLD3: Dihydropteroate synthase | 4-Aminobenzoate + 2 Amino 4 hydroxy 6 hydroxymethyl 7 8 dihydropteridine diphosphate => Dihydropteroate + Diphosphate | cytosol | 2.5.1.15 | WP_092972952.1 or WP_092980432.1 | -
FOMETRi: Aminomethyltransferase | 5-Formyltetrahydrofolate + H+ => H2O + 5,10-Methenyltetrahydrofolate | cytosol | 2.1.2.10 | WP_092977511.1 | -
MTHFC: Methenyltetrahydrofolate cyclohydrolase | H2O + 5,10-Methenyltetrahydrofolate <=> 10-Formyltetrahydrofolate + H+ | cytosol | 3.5.4.9 | WP_092977447.1 or WP_092979499.1 | -
FTHFD: Formyltetrahydrofolate deformylase | 10-Formyltetrahydrofolate + H2O => Formate + H+ + 5,6,7,8-Tetrahydrofolate | cytosol | 3.5.1.10 | WP_092974110.1 | -
FTHFLi: Formate-tetrahydrofolate ligase | ATP + Formate + 5,6,7,8-Tetrahydrofolate => 10-Formyltetrahydrofolate + ADP + Phosphate | cytosol | 6.3.4.3 | WP_092977447.1 | -
GLYCL: Glycine Cleavage System | Glycine + NAD+ + 5,6,7,8-Tetrahydrofolate => CO2 + 5,10-Methylenetetrahydrofolate + NADH + Ammonium | cytosol | 2.1.2.10 | WP_092976070.1 | -
MTHFD: Methylenetetrahydrofolate dehydrogenase (NADP) | 5,10-Methylenetetrahydrofolate + NADP+ <=> 5,10-Methenyltetrahydrofolate + NADPH | cytosol | 1.5.1.5 | WP_092979499.1 | -
THFAT: Tetrahydrofolate aminomethyltransferase | H2O + 5,10-Methenyltetrahydrofolate => 5-Formyltetrahydrofolate + H+ | cytosol | 2.1.2.10 | - | -
FTHFCL: 5 formethyltetrahydrofolate cyclo ligase | 5-Formyltetrahydrofolate + ATP => ADP + 5,10-Methenyltetrahydrofolate + Phosphate | cytosol | 6.3.3.2 | WP_092974521.1 | -
MTHFD2i: Methylenetetrahydrofolate dehydrogenase  NAD | 5,10-Methylenetetrahydrofolate + NAD+ => 5,10-Methenyltetrahydrofolate + NADH | cytosol | 1.5.1.15 | WP_092979499.1 | -
MTHFR2: 5,10-methylenetetrahydrofolate reductase (NADH) | 2 H+ + 5,10-Methylenetetrahydrofolate + NADH => 5-Methyltetrahydrofolate + NAD+ | cytosol | 1.5.1.20 | WP_092979888.1 | -
MTHFR2_1: 5,10-methylenetetrahydrofolate reductase (NADH) | H+ + 5,10-Methylenetetrahydrofolate + NADH => 5-Methyltetrahydrofolate + NAD+ | cytosol | 1.5.1.20 | WP_092979888.1 | -
MTHFR3: 5 10 methylenetetrahydrofolatereductase  NADPH | 2 H+ + 5,10-Methylenetetrahydrofolate + NADPH => 5-Methyltetrahydrofolate + NADP+ | cytosol | 1.5.1.20 | WP_092979888.1 | -